L-arginine degradation via AST pathway in Ostreibacterium oceani

Class: Amino-acid degradation. Proteins placed by automatic annotation (unreviewed entries).

Sub-pathway: L-glutamate and succinate from L-arginine
Step 2 of 5: N-succinylarginine dihydrolase (EC 3.5.3.23). Genes: astB (GCU85_08525, A0A6N7F1V0)
  N(2)-succinyl-L-arginine + 2 H2O + 2 H(+) = N(2)-succinyl-L-ornithine + 2 NH4(+) + CO2 [RHEA:19533]
